Organism: Carica papaya
Source: MapMan bin assignment (PLAZA 5.0)

Genes assigned to this bin (1):
- Cpa.g.sc125.49

MapMan bin: Protein modification > acetylation > NatA N-terminal acetylase complex > catalytic component NAA10
Identifier: 18.2.1.1
Parent bin: Protein modification > acetylation > NatA N-terminal acetylase complex
